Path2Models BMID000000140865: Arginine and proline metabolism
Organism: Methanocaldococcus sp. (strain FS406-22)
29 reactions and 38 genes.
The model assigns no subsystems; reactions are grouped by the KEGG pathway of their KEGG reaction, so a group may be only a fragment of its pathway. Arrows are two-way because the pipeline did not curate directions.

1. L-Glutamate:ammonia ligase (ADP-forming), EC 6.3.1.2
   H(+) + L-glutamine zwitterion + ADP + phosphate ⇌ NH4(+) + ATP + L-glutamate  (intracellular)
   Genes: glnA [MFS40622_0227] or MetaCyc_GI4H_232_MONOMER

2. acetyl-CoA:L-glutamate N-acetyltransferase, EC 2.1.4.1, 2.3.1.1
   H(+) + CoA + N-acetyl-L-glutamate(2-) ⇌ acetyl-CoA(4-) + L-glutamate  (intracellular)
   Genes: argJ [MFS40622_0091] or MetaCyc_GI4H_93_MONOMER

3. N2-Acetyl-L-ornithine:2-oxoglutarate aminotransferase, EC 2.6.1.11
   2-oxoglutarate + N(2)-acetyl-L-ornithine zwitterion ⇌ 2-acetamido-5-oxopentanoate + L-glutamate  (intracellular)
   Genes: MFS40622_RS07265 [MFS40622_1451] or MetaCyc_GI4H_1479_MONOMER

4. N-acetyl-L-glutamate-5-semialdehyde:NADP+ 5-oxidoreductase (phosphrylating), EC 1.2.1.38
   H(+) + N-acetyl-L-gamma-glutamyl phosphate(3-) + NADPH ⇌ 2-acetamido-5-oxopentanoate + NADP(+) + phosphate  (intracellular)
   Genes: argC [MFS40622_1220] or MetaCyc_GI4H_1245_MONOMER

5. L-Glutamate:NADP+ oxidoreductase (deaminating), EC 1.4.1.13, 1.4.1.2, 1.4.1.3, 1.4.1.4
   H2O + NADP(+) + L-glutamate ⇌ H(+) + NH4(+) + 2-oxoglutarate + NADPH  (intracellular)
   Genes: MFS40622_RS00345 [MFS40622_0068] or MFS40622_RS07540 [MFS40622_1497] or MetaCyc_GI4H_237_MONOMER

6. L-erythro-4-hydroxyglutamate:2-oxoglutarate aminotransferase, EC 2.6.1.1, 2.6.1.23
   2-oxoglutarate + 4-hydroxy-L-glutamate(1-) ⇌ L-glutamate + D-4-hydroxy-2-oxoglutarate  (intracellular)
   Genes: MFS40622_RS00345 [MFS40622_0068] or MFS40622_RS07540 [MFS40622_1497]

7. D-Aspartate:2-oxoglutarate aminotransferase, EC 2.6.1.21
   4-hydroxy-L-glutamate(1-) + oxaloacetate ⇌ D-4-hydroxy-2-oxoglutarate + D-aspartate(1-)  (intracellular)
   Genes: MFS40622_RS00345 [MFS40622_0068] or MFS40622_RS07540 [MFS40622_1497]

8. N2-Acetyl-L-ornithine:L-glutamate N-acetyltransferase, EC 2.3.1.35
   L-ornithinium(1+) + N-acetyl-L-glutamate(2-) ⇌ N(2)-acetyl-L-ornithine zwitterion + L-glutamate  (intracellular)
   Genes: argJ [MFS40622_0091] or MFS40622_RS02530 [MFS40622_0509] or MetaCyc_GI4H_93_MONOMER

9. N2-Acetyl-L-ornithine amidohydrolase, EC 3.5.1.14, 3.5.1.16
   H2O + N(2)-acetyl-L-ornithine zwitterion ⇌ L-ornithinium(1+) + acetate  (intracellular)
   Genes: MFS40622_RS02530 [MFS40622_0509] or argJ [MFS40622_0091]

10. Carbamoyl-phosphate:L-ornithine carbamoyltransferase, EC 2.1.3.3
   H(+) + L-citrulline zwitterion + phosphate ⇌ L-ornithinium(1+) + carbamoyl phosphate(2-)  (intracellular)
   Genes: argF [MFS40622_1277] or MetaCyc_GI4H_1303_MONOMER

11. Carbon-dioxide:ammonia ligase (ADP-forming,carbamate-phosphorylating), EC 6.3.4.16
   3 H(+) + carbamoyl phosphate(2-) + 2 ADP + phosphate ⇌ CO(2) + NH4(+) + H2O + 2 ATP  (intracellular)
   Genes: MetaCyc_GI4H_1672_MONOMER

12. S-adenosyl-L-methionine carboxy-lyase [(5-deoxy-5-adenosyl)(3-aminopropyl)methylsulfonium-forming], EC 4.1.1.50
   H(+) + S-adenosyl-L-methionine ⇌ CO(2) + S-adenosylmethioninaminium  (intracellular)
   Genes: speD [MFS40622_1087] or MetaCyc_GI4H_1103_MONOMER

13. S-adenosylmethioninamine:putrescine 3-aminopropyltransferase, EC 2.5.1.16
   H(+) + spermidine(3+) + 5'-S-methyl-5'-thioadenosine ⇌ putrescine + S-adenosylmethioninaminium  (intracellular)
   Genes: speE [MFS40622_1086] or MetaCyc_GI4H_1102_MONOMER

14. S-adenosylmethioninamine:spermidine 3-aminopropyltransferase, EC 2.5.1.16, 2.5.1.22
   H(+) + 5'-S-methyl-5'-thioadenosine + spermine(4+) ⇌ spermidine(3+) + S-adenosylmethioninaminium  (intracellular)
   Genes: speE [MFS40622_1086]

15. Agmatine amidinohydrolase, EC 3.5.3.11
   H2O + agmatinium(2+) ⇌ urea + putrescine  (intracellular)
   Genes: speB [MFS40622_1081] or MetaCyc_GI4H_1097_MONOMER

16. L-arginine carboxy-lyase (agmatine-forming), EC 4.1.1.19
   H(+) + L-argininium(1+) ⇌ CO(2) + agmatinium(2+)  (intracellular)
   Genes: MFS40622_RS05430 [MFS40622_1088] or MetaCyc_GI4H_1104_MONOMER

17. ATP:carbamate phosphotransferase, EC 2.7.2.2
   2 H(+) + carbamoyl phosphate(2-) + ADP ⇌ CO(2) + NH4(+) + ATP  (intracellular)

18. L-Glutamine amidohydrolase, EC 1.4.1.13, 1.4.7.1, 3.5.1.2, 3.5.1.38, 4.3.3.6, 6.3.5.4, 6.3.5.5
   H2O + L-glutamine zwitterion ⇌ NH4(+) + L-glutamate  (intracellular)
   Genes: glnA [MFS40622_0227] or MetaCyc_GI4H_48_MONOMER or MetaCyc_GI4H_556_MONOMER or MetaCyc_GI4H_1672_MONOMER or MetaCyc_GI4H_237_MONOMER

19. L-glutamate:NAD+ oxidoreductase (deaminating), EC 1.4.1.2, 1.4.1.3, 1.4.1.4
   H2O + NAD(+) + L-glutamate ⇌ H(+) + NADH(2-) + NH4(+) + 2-oxoglutarate  (intracellular)
   Genes: MFS40622_RS00345 [MFS40622_0068] or MFS40622_RS07540 [MFS40622_1497]

20. ATP:L-glutamate 5-phosphotransferase, EC 2.7.2.11
   ATP + L-glutamate ⇌ L-gamma-glutamyl phosphate(2-) + ADP  (intracellular)
   Genes: MetaCyc_GI4H_947_MONOMER or MetaCyc_GI4H_1769_MONOMER

21. N-acetyl-L-citrulline amidohydrolase, EC 3.5.1.16, 3.5.1.-
   H2O + N-acetyl-L-citrullinate ⇌ L-citrulline zwitterion + acetate  (intracellular)
   Genes: MFS40622_RS02530 [MFS40622_0509]

22. L-Citrulline:L-aspartate ligase (AMP-forming), EC 6.3.4.5
   H(+) + diphosphate(3-) + AMP + (N(omega)-L-arginino)succinate(1-) ⇌ L-citrulline zwitterion + ATP + L-aspartate(1-)  (intracellular)
   Genes: MFS40622_RS08515 [MFS40622_1696] or MetaCyc_GI4H_1737_MONOMER

23. N-(omega)-Hydroxyarginine,NADPH:oxygen oxidoreductase (nitric-oxide-forming), EC 1.14.13.165, 1.14.13.39
   H(+) + 2 H2O + 2 L-citrulline zwitterion + 2 nitric oxide + NADP(+) ⇌ 2 H(+) + 2 N(omega)-hydroxyarginine + 2 dioxygen + NADPH  (intracellular)
   Genes: MetaCyc_GI4H_309_MONOMER or MetaCyc_GI4H_1469_MONOMER

24. L-Arginine,NADPH:oxygen oxidoreductase (N-(omega)-hydroxyarginine-forming), EC 1.14.13.165, 1.14.13.39
   H(+) + dioxygen + NADPH + L-argininium(1+) ⇌ H(+) + N(omega)-hydroxyarginine + H2O + NADP(+)  (intracellular)
   Genes: MetaCyc_GI4H_309_MONOMER or MetaCyc_GI4H_1469_MONOMER

25. L-Arginine,NADPH:oxygen oxidoreductase (nitric-oxide-forming), EC 1.14.13.165, 1.14.13.39
   4 H2O + 2 L-citrulline zwitterion + 2 nitric oxide + 3 NADP(+) ⇌ H(+) + 4 dioxygen + 3 NADPH + 2 L-argininium(1+)  (intracellular)
   Genes: MetaCyc_GI4H_309_MONOMER or MetaCyc_GI4H_1469_MONOMER

26. 2-(Nomega-L-arginino)succinate arginine-lyase (fumarate-forming), EC 4.3.2.1
   L-argininium(1+) + fumarate(2-) ⇌ (N(omega)-L-arginino)succinate(1-)  (intracellular)
   Genes: argH [MFS40622_1383] or MetaCyc_GI4H_1411_MONOMER

27. ATP:N-acetyl-L-glutamate 5-phosphotransferase, EC 2.7.2.8
   ATP + N-acetyl-L-glutamate(2-) ⇌ N-acetyl-L-gamma-glutamyl phosphate(3-) + ADP  (intracellular)
   Genes: argB [MFS40622_0435] or MetaCyc_GI4H_440_MONOMER

28. N-Methylimidazolidine-2,4-dione amidohydrolase (ATP-hydrolysing), EC 3.5.2.14
   2 H(+) + N-carbamoylsarcosinate + ADP + phosphate ⇌ N-methylhydantoin + 2 H2O + ATP  (intracellular)
   Genes: MFS40622_RS06060 [MFS40622_1212] or MFS40622_RS06070 [MFS40622_1214]

29. Creatinine amidohydrolase, EC 3.5.2.10
   creatinine + H2O ⇌ creatine zwitterion  (intracellular)
   Genes: MetaCyc_GI4H_1001_MONOMER

Genes: MFS40622_RS08515, MetaCyc_GI4H_1737_MONOMER, argH, MetaCyc_GI4H_1411_MONOMER, glnA, MetaCyc_GI4H_232_MONOMER, speE, MetaCyc_GI4H_1102_MONOMER, speD, MetaCyc_GI4H_1103_MONOMER, argF, MetaCyc_GI4H_1303_MONOMER, argJ, MetaCyc_GI4H_93_MONOMER, argB, MetaCyc_GI4H_440_MONOMER, argC, MetaCyc_GI4H_1245_MONOMER, MFS40622_RS07265, MetaCyc_GI4H_1479_MONOMER, MFS40622_RS02530, MFS40622_RS00345, MFS40622_RS07540, MFS40622_RS06060, MFS40622_RS06070, MFS40622_RS05430, MetaCyc_GI4H_1104_MONOMER, speB, MetaCyc_GI4H_1097_MONOMER, MetaCyc_GI4H_48_MONOMER, MetaCyc_GI4H_556_MONOMER, MetaCyc_GI4H_1672_MONOMER, MetaCyc_GI4H_237_MONOMER, MetaCyc_GI4H_947_MONOMER, MetaCyc_GI4H_1769_MONOMER, MetaCyc_GI4H_309_MONOMER, MetaCyc_GI4H_1469_MONOMER, MetaCyc_GI4H_1001_MONOMER